Ligases: forming carbon-oxygen bonds (EC 6.1) in the metabolic network seed_Seed71421_1 of Haemophilus influenzae (strain ATCC 51907 / DSM 11121 / KW20 / Rd)

- L-glutamate:tRNA(Glu) ligase (AMP-forming) (rxn06937): ATP + L-glutamate + a tRNAglu => diphosphate + AMP + L-Glutamyl-tRNA-Glu [cytoplasm]. Genes: peg.259. EC 6.1.1.17, 6.1.1.24
